Regulon: orange1.1g014308m.g targets
Species: Citrus sinensis
Database: PlantRegMap
Method: promoter scan with the factor's binding motif, no further support

Genes with the motif in their promoter (191):
orange1.1g000163m.g, orange1.1g001526m.g, orange1.1g001620m.g, orange1.1g001737m.g, orange1.1g001917m.g, orange1.1g002089m.g, orange1.1g002602m.g, orange1.1g003203m.g, orange1.1g003206m.g, orange1.1g003955m.g, orange1.1g005344m.g, orange1.1g005465m.g, orange1.1g005589m.g, orange1.1g005950m.g, orange1.1g006068m.g, orange1.1g006415m.g, orange1.1g006433m.g, orange1.1g006897m.g, orange1.1g006938m.g, orange1.1g007159m.g, orange1.1g007892m.g, orange1.1g008424m.g, orange1.1g008575m.g, orange1.1g008826m.g, orange1.1g009526m.g,
orange1.1g009645m.g, orange1.1g009648m.g, orange1.1g009775m.g, orange1.1g009793m.g, orange1.1g009992m.g, orange1.1g010171m.g, orange1.1g010190m.g, orange1.1g010332m.g, orange1.1g011138m.g, orange1.1g011146m.g, orange1.1g011173m.g, orange1.1g011508m.g, orange1.1g011645m.g, orange1.1g011826m.g, orange1.1g011935m.g, orange1.1g012819m.g, orange1.1g013346m.g, orange1.1g013446m.g, orange1.1g013522m.g, orange1.1g014598m.g, orange1.1g014638m.g, orange1.1g014676m.g, orange1.1g014750m.g, orange1.1g014775m.g, orange1.1g015633m.g,
orange1.1g016157m.g, orange1.1g016339m.g, orange1.1g016353m.g, orange1.1g016384m.g, orange1.1g016411m.g, orange1.1g016585m.g, orange1.1g016748m.g, orange1.1g017440m.g, orange1.1g017504m.g, orange1.1g017746m.g, orange1.1g018290m.g, orange1.1g018587m.g, orange1.1g018802m.g, orange1.1g019077m.g, orange1.1g019644m.g, orange1.1g020172m.g, orange1.1g020255m.g, orange1.1g020291m.g, orange1.1g020373m.g, orange1.1g020553m.g, orange1.1g021113m.g, orange1.1g021593m.g, orange1.1g021919m.g, orange1.1g022286m.g, orange1.1g022464m.g,
orange1.1g022485m.g, orange1.1g022742m.g, orange1.1g022763m.g, orange1.1g023210m.g, orange1.1g023599m.g, orange1.1g023898m.g, orange1.1g024602m.g, orange1.1g024685m.g, orange1.1g024896m.g, orange1.1g025038m.g, orange1.1g025135m.g, orange1.1g025190m.g, orange1.1g025763m.g, orange1.1g026476m.g, orange1.1g026627m.g, orange1.1g027803m.g, orange1.1g028217m.g, orange1.1g028342m.g, orange1.1g028801m.g, orange1.1g029397m.g, orange1.1g030357m.g, orange1.1g030757m.g, orange1.1g031851m.g, orange1.1g031867m.g, orange1.1g031937m.g,
orange1.1g031955m.g, orange1.1g032187m.g, orange1.1g032193m.g, orange1.1g032422m.g, orange1.1g033043m.g, orange1.1g033061m.g, orange1.1g033386m.g, orange1.1g033455m.g, orange1.1g033761m.g, orange1.1g034387m.g, orange1.1g034903m.g, orange1.1g035331m.g, orange1.1g035573m.g, orange1.1g036160m.g, orange1.1g036312m.g, orange1.1g036387m.g, orange1.1g036914m.g, orange1.1g037503m.g, orange1.1g037871m.g, orange1.1g038314m.g, orange1.1g038661m.g, orange1.1g038788m.g, orange1.1g038804m.g, orange1.1g038994m.g, orange1.1g039088m.g,
orange1.1g039596m.g, orange1.1g039626m.g, orange1.1g039720m.g, orange1.1g039923m.g, orange1.1g040022m.g, orange1.1g040093m.g, orange1.1g040147m.g, orange1.1g040324m.g, orange1.1g040353m.g, orange1.1g040421m.g, orange1.1g040442m.g, orange1.1g040628m.g, orange1.1g040664m.g, orange1.1g040734m.g, orange1.1g040879m.g, orange1.1g040913m.g, orange1.1g040988m.g, orange1.1g041089m.g, orange1.1g041353m.g, orange1.1g041527m.g, orange1.1g041588m.g, orange1.1g041826m.g, orange1.1g041852m.g, orange1.1g041937m.g, orange1.1g042443m.g,
orange1.1g042453m.g, orange1.1g042525m.g, orange1.1g042862m.g, orange1.1g042990m.g, orange1.1g043241m.g, orange1.1g043484m.g, orange1.1g043517m.g, orange1.1g043541m.g, orange1.1g043668m.g, orange1.1g044390m.g, orange1.1g044553m.g, orange1.1g044732m.g, orange1.1g044897m.g, orange1.1g044962m.g, orange1.1g044989m.g, orange1.1g045101m.g, orange1.1g045305m.g, orange1.1g045342m.g, orange1.1g045386m.g, orange1.1g045396m.g, orange1.1g045441m.g, orange1.1g045554m.g, orange1.1g045732m.g, orange1.1g045786m.g, orange1.1g045859m.g,
orange1.1g046207m.g, orange1.1g046389m.g, orange1.1g046469m.g, orange1.1g046498m.g, orange1.1g046524m.g, orange1.1g046627m.g, orange1.1g047166m.g, orange1.1g047390m.g, orange1.1g047395m.g, orange1.1g047455m.g, orange1.1g047506m.g, orange1.1g047591m.g, orange1.1g047629m.g, orange1.1g047864m.g, orange1.1g048121m.g, orange1.1g048132m.g
